dTMP de novo biosynthesis (mitochondrial) in Microchloropsis gaditana
Subsystem of 16bestgem Nannochloropsis gaditana, a genome-scale metabolic model of Microchloropsis gaditana. It holds 3 reactions and 12 genes.

reaction | equation | compartment | EC | gene rule | PMID
DIHYDROFOLATEREDUCT-RXN: dihydrofolate reductase | a 7,8-dihydrofolate + NADPH + H+ => a tetrahydrofolate + NADP+ | cytosol | - | (Naga_100065g11) or (Naga_100047g14) or (Naga_100064g17) or (Naga_101645g1) | -
GLYOHMETRANS-RXN: serine hydroxymethyltransferase | L-serine + a tetrahydrofolate <=> glycine + a 5,10-methylenetetrahydrofolate + H2O | cytosol | - | (Naga_100039g2) or (Naga_100007g45) or (Naga_100119g10) | -
THYMIDYLATESYN-RXN: thymidylate synthase | a 5,10-methylenetetrahydrofolate + dUMP => dTMP + a 7,8-dihydrofolate | cytosol | - | (Naga_100093g19) or (Naga_100129g12) or (Naga_100047g14) or (Naga_100065g11) or (Naga_100741g2) or (Naga_100004g53) or (Naga_100031g35) or (Naga_101645g1) | -